Organism: Chara braunii
Source: MapMan bin assignment (PLAZA 5.0)

Activating E1 heterodimer (3):
CBR_g30851, CBR_g50442, CBR_g55862

E2 (1):
CBR_g38273

Ligase E3 activities (2):
CBR_g16074, CBR_g22391

MapMan bin: Protein homeostasis > ubiquitin-proteasome system > ubiquitin-fold protein conjugation > RUB/NEDD8 conjugation (neddylation)
Identifier: 19.2.2.3
Parent bin: Protein homeostasis > ubiquitin-proteasome system > ubiquitin-fold protein conjugation
Child terms with annotated genes: Protein homeostasis > ubiquitin-proteasome system > ubiquitin-fold protein conjugation > RUB/NEDD8 conjugation (neddylation) > RUB activating E1 heterodimer (3); Protein homeostasis > ubiquitin-proteasome system > ubiquitin-fold protein conjugation > RUB/NEDD8 conjugation (neddylation) > RUB conjugation E2 protein (RCE1) (1); Protein homeostasis > ubiquitin-proteasome system > ubiquitin-fold protein conjugation > RUB/NEDD8 conjugation (neddylation) > RUB ligase E3 activities (2)
